Organism: Neolewinella litorea. Proteins placed by automatic annotation (unreviewed entries).

Sub-pathway: UDP-alpha-D-glucuronate from UDP-alpha-D-glucose
Step 1 of 1: UDP-glucose 6-dehydrogenase (EC 1.1.1.22). Genes: E4021_10970 (A0A4S4NLQ7)
  UDP-alpha-D-glucose + 2 NAD(+) + H2O = UDP-alpha-D-glucuronate + 2 NADH + 3 H(+) [RHEA:23596]

Pathway: UDP-alpha-D-glucuronate biosynthesis (nucleotide-sugar biosynthesis) in Neolewinella litorea.
